A KEGG organism pathway
Organism: Palaeococcus pacificus (Prokaryotes > Archaea > Methanobacteriota > Palaeococcus)
Projected from a reference pathway through KEGG orthologs, so not all of it need apply to this organism.

Reaction sequence 1
(1) UMP <=> UDP. ATP + UMP <=> ADP + UDP (R00158, EC 2.7.4.22). Catalysed by uridylate kinase: PAP_08280.
(2) UDP <=> UTP. ATP + UDP <=> ADP + UTP (R00156, EC 2.7.4.6). Catalysed by nucleoside-diphosphate kinase: PAP_04695.
(3) UTP => CTP. ATP + UTP + Ammonia <=> ADP + Orthophosphate + CTP (R00571, EC 6.3.4.2). Catalysed by CTP synthase: pyrG (PAP_07855). Alternatively: ATP + UTP + L-Glutamine + H2O <=> ADP + Orthophosphate + CTP + L-Glutamate (R00573, EC 6.3.4.2). Catalysed by CTP synthase: pyrG.
(4) CTP <=> CDP. ATP + CDP <=> ADP + CTP (R00570, EC 2.7.4.6). Catalysed by nucleoside-diphosphate kinase: PAP_04695.

Reaction sequence 2 (genes listed for only part of it)
(1) L-Glutamine => Carbamoyl phosphate. Reaction R00575. No gene is listed for this step.
(2) Carbamoyl phosphate => N-Carbamoyl-L-aspartate. Carbamoyl phosphate + L-Aspartate <=> Orthophosphate + N-Carbamoyl-L-aspartate (R01397, EC 2.1.3.2). Catalysed by aspartate carbamoyltransferase catalytic subunit: PAP_09660; aspartate carbamoyltransferase regulatory subunit: PAP_09665.
(3) N-Carbamoyl-L-aspartate <=> (S)-Dihydroorotate. (S)-Dihydroorotate + H2O <=> N-Carbamoyl-L-aspartate (R01993, EC 3.5.2.3). Catalysed by dihydroorotase: PAP_10215.
(4) (S)-Dihydroorotate <=> Orotate. (S)-Dihydroorotate + NAD+ <=> Orotate + H+ + NADH (R01869, EC 1.3.1.14). Catalysed by dihydroorotate dehydrogenase electron transfer subunit: PAP_10220; dihydroorotate dehydrogenase (NAD+) catalytic subunit: PAP_04340.
(5) Orotate + 5-Phospho-alpha-D-ribose 1-diphosphate <=> Orotidine 5'-phosphate. Orotidine 5'-phosphate + Diphosphate <=> Orotate + 5-Phospho-alpha-D-ribose 1-diphosphate (R01870, EC 2.4.2.10). Catalysed by orotate phosphoribosyltransferase: PAP_00090.
(6) Orotidine 5'-phosphate => UMP. Orotidine 5'-phosphate <=> UMP + CO2 (R00965, EC 4.1.1.23). Catalysed by orotidine-5'-phosphate decarboxylase: PAP_05960.

Reaction sequence 3 (genes listed for only part of it)
(1) UDP => dUDP. dUDP + Thioredoxin disulfide + H2O <=> Thioredoxin + UDP (R02018, EC 1.17.4.1). Catalysed by ribonucleoside-diphosphate reductase alpha chain: PAP_09525.
(2) dUDP <=> dUTP. ATP + dUDP <=> ADP + dUTP (R02331, EC 2.7.4.6). Catalysed by nucleoside-diphosphate kinase: PAP_04695.
(3) dUTP => dUMP. Reaction R02100. No gene is listed for this step.
(4) dUMP => dTMP. 5,10-Methylenetetrahydrofolate + dUMP + NADPH + H+ <=> Tetrahydrofolate + dTMP + NADP+ (R06613, EC 2.1.1.148). Catalysed by thymidylate synthase (FAD): PAP_01565.
(5) dTMP => dTDP. ATP + dTMP <=> ADP + dTDP (R02094, EC 2.7.4.9). Catalysed by dTMP kinase: PAP_02575.
(6) dTDP <=> dTTP. ATP + dTDP <=> ADP + dTTP (R02093, EC 2.7.4.6). Catalysed by nucleoside-diphosphate kinase: PAP_04695.

Reaction sequence 4
(1) ADP => dADP. dADP + Thioredoxin disulfide + H2O <=> Thioredoxin + ADP (R02017, EC 1.17.4.1). Catalysed by ribonucleoside-diphosphate reductase alpha chain: PAP_09525.
(2) dADP => dATP. ATP + dADP <=> ADP + dATP (R01137, EC 2.7.4.6). Catalysed by nucleoside-diphosphate kinase: PAP_04695.
(3) New starting compound: GDP => dGDP. dGDP + Thioredoxin disulfide + H2O <=> GDP + Thioredoxin (R02019, EC 1.17.4.1). Catalysed by ribonucleoside-diphosphate reductase alpha chain: PAP_09525.
(4) dGDP => dGTP. ATP + dGDP <=> ADP + dGTP (R01857, EC 2.7.4.6). Catalysed by nucleoside-diphosphate kinase: PAP_04695.
(5) New starting compound: CDP => dCDP. dCDP + Thioredoxin disulfide + H2O <=> Thioredoxin + CDP (R02024, EC 1.17.4.1). Catalysed by ribonucleoside-diphosphate reductase alpha chain: PAP_09525.
(6) dCDP <=> dCTP. ATP + dCDP <=> ADP + dCTP (R02326, EC 2.7.4.6). Catalysed by nucleoside-diphosphate kinase: PAP_04695.
(7) New starting compound: UDP => dUDP. Reaction R02018 (PAP_09525), as in step 1 of reaction sequence 3.
(8) dUDP <=> dUTP. Reaction R02331 (PAP_04695), as in step 2 of reaction sequence 3.

Further reactions
  Uracil => UMP. UMP + Diphosphate <=> Uracil + 5-Phospho-alpha-D-ribose 1-diphosphate (R00966, EC 2.4.2.9). Catalysed by uracil phosphoribosyltransferase: PAP_00890.
  UMP => Uridine. UMP + H2O <=> Uridine + Orthophosphate (R00963, EC 3.1.3.5). Catalysed by 5'/3'-nucleotidase: PAP_05610.
  UMP => Uracil. UMP + Orthophosphate <=> Uracil + D-Ribose 1,5-bisphosphate (R10838, EC 2.4.2.57). Catalysed by AMP phosphorylase: PAP_04670.
  Uridine <=> Uracil. Uridine + Orthophosphate <=> Uracil + alpha-D-Ribose 1-phosphate (R01876, EC 2.4.2.3). Catalysed by uridine phosphorylase: PAP_08445.
  dUMP => dUDP. ATP + dUMP <=> ADP + dUDP (R02098, EC 2.7.4.9). Catalysed by dTMP kinase: PAP_02575.
  dUMP => Deoxyuridine. dUMP + H2O <=> Deoxyuridine + Orthophosphate (R02102, EC 3.1.3.5). Catalysed by 5'/3'-nucleotidase: PAP_05610.
  Deoxyuridine => dUMP. ATP + Deoxyuridine <=> ADP + dUMP (R02099, EC 2.7.1.21). Catalysed by thymidine kinase: PAP_06680.
  Deoxyuridine <=> Uracil. Deoxyuridine + Orthophosphate <=> Uracil + 2-Deoxy-D-ribose 1-phosphate (R02484, EC 2.4.2.3). Catalysed by uridine phosphorylase: PAP_08445.
  dTMP => Thymidine. dTMP + H2O <=> Thymidine + Orthophosphate (R01569, EC 3.1.3.5). Catalysed by 5'/3'-nucleotidase: PAP_05610.
  Thymidine => dTMP. ATP + Thymidine <=> ADP + dTMP (R01567, EC 2.7.1.21). Catalysed by thymidine kinase: PAP_06680.
  dTTP => dTMP. dTTP + H2O <=> dTMP + Diphosphate (R11323, EC 3.6.1.-). Catalysed by nucleoside triphosphate pyrophosphatase: PAP_04675.
  UTP => UMP. UTP + H2O <=> UMP + Diphosphate (R00662, EC 3.6.1.-). Catalysed by nucleoside triphosphate pyrophosphatase: PAP_04675.
  CTP => CMP. CTP + H2O <=> CMP + Diphosphate (R00515, EC 3.6.1.-). Catalysed by nucleoside triphosphate pyrophosphatase: PAP_04675.
  Cytidine => CMP. ATP + Cytidine <=> ADP + CMP (R00513, EC 2.7.1.213). Catalysed by cytidine kinase: PAP_03105.
  CMP => Cytidine. CMP + H2O <=> Cytidine + Orthophosphate (R00511, EC 3.1.3.5). Catalysed by 5'/3'-nucleotidase: PAP_05610.
  CMP <=> CDP. ATP + CMP <=> ADP + CDP (R00512, EC 2.7.4.25). Catalysed by CMP/dCMP kinase: PAP_01850.
  CMP => Cytosine. CMP + Orthophosphate <=> Cytosine + D-Ribose 1,5-bisphosphate (R10837, EC 2.4.2.57). Catalysed by AMP phosphorylase: PAP_04670.
  dCMP => dUMP. dCMP + H2O <=> dUMP + Ammonia (R01663, EC 3.5.4.12). Catalysed by dCMP deaminase: PAP_08390.
  dCMP => Deoxycytidine. dCMP + H2O <=> Deoxycytidine + Orthophosphate (R01664, EC 3.1.3.5). Catalysed by 5'/3'-nucleotidase: PAP_05610.
  dCMP <=> dCDP. ATP + dCMP <=> ADP + dCDP (R01665, EC 2.7.4.25). Catalysed by CMP/dCMP kinase: PAP_01850.
  2'-Deoxy-5-hydroxymethylcytidine-5'-diphosphate => 2'-Deoxy-5-hydroxymethylcytidine-5'-triphosphate. 2'-Deoxy-5-hydroxymethylcytidine-5'-diphosphate + ATP <=> 2'-Deoxy-5-hydroxymethylcytidine-5'-triphosphate + ADP (R00139, EC 2.7.4.6). Catalysed by nucleoside-diphosphate kinase: PAP_04695.
  dCTP => dUTP. dCTP + H2O <=> dUTP + Ammonia (R02325, EC 3.5.4.13). Catalysed by dCTP deaminase: PAP_02270.
  3'-UMP => Uridine. 3'-UMP + H2O <=> Uridine + Orthophosphate (R01877, EC 3.1.3.6). Catalysed by 5'/3'-nucleotidase: PAP_05610.
  3'-CMP => Cytidine. 3'-CMP + H2O <=> Cytidine + Orthophosphate (R02370, EC 3.1.3.6). Catalysed by 5'/3'-nucleotidase: PAP_05610.

This pathway is Pyrimidine metabolism - Palaeococcus pacificus.
KEGG pathway ppac00240
Class: Metabolism > Nucleotide metabolism

Modules complete in this genome
  Pyrimidine ribonucleotide biosynthesis, UMP => UDP/UTP,CDP/CTP (M00052)
  Pentose bisphosphate pathway (nucleoside degradation), archaea, nucleoside/NMP => 3-PGA/glycerone phosphate (M00968)
